Organism: Wansuia hejianensis NSJ-29, genome GCF_014337215.1 (Clostridia); 8 of 16 orthologous groups of one pathway present.

- RpoA, DNA-directed RNA polymerase, alpha subunit/40 kD subunit (COG0202): H9Q79_RS08715 (WP_118643123.1, 320 aa)
- RpoB, DNA-directed RNA polymerase, beta subunit/140 kD subunit (COG0085): H9Q79_RS16005 (WP_249328719.1, 1286 aa)
- RpoC, DNA-directed RNA polymerase, beta' subunit/160 kD subunit (COG0086): H9Q79_RS16010 (WP_249328720.1, 1236 aa)
- RpoD, DNA-directed RNA polymerase, sigma subunit (sigma70/sigma32) (COG0568): H9Q79_RS03435 (WP_118645911.1, 376 aa), H9Q79_RS11125 (WP_118642940.1, 247 aa)
- RpoE, DNA-directed RNA polymerase specialized sigma subunit, sigma24 family (COG1595): H9Q79_RS00665 (WP_118647374.1, 287 aa), H9Q79_RS01350 (WP_118646129.1, 195 aa), H9Q79_RS03750 (WP_118642589.1, 284 aa), H9Q79_RS07860 (WP_118647748.1, 142 aa), H9Q79_RS11845 (WP_002569188.1, 146 aa), H9Q79_RS11900 (WP_002596254.1, 157 aa), H9Q79_RS13000 (WP_118648750.1, 167 aa), H9Q79_RS13150 (WP_118646655.1, 173 aa), H9Q79_RS13655 (WP_118644322.1, 172 aa)
- RpoN, DNA-directed RNA polymerase specialized sigma subunit, sigma54 homolog (COG1508): H9Q79_RS08940 (WP_249329677.1, 458 aa)
- RpoZ, DNA-directed RNA polymerase, subunit K/omega (COG1758): H9Q79_RS04235 (WP_118642744.1, 79 aa)
- RPC10, DNA-directed RNA polymerase, subunit RPC12/RpoP, contains C4-type Zn-finger (COG1996): H9Q79_RS06565 (WP_249329471.1, 404 aa), H9Q79_RS17800 (WP_227162992.1, 364 aa)
Not found in this genome: RpoE (COG3343), RpoEps (COG5503), RpoF (COG1460), FliA (COG1191), RPB5 (COG2012), RPB7 (COG1095), RPB9 (COG1594), RPB11 (COG1761)

Pathway or system: RNA polymerase.
